Protoheme biosynthesis in Haematobacter genomosp. 1

Class: Porphyrin-containing compound metabolism. Proteins placed by automatic annotation (unreviewed entries).

Sub-pathway: protoheme from protoporphyrin-IX
Step 1 of 1: protoporphyrin ferrochelatase (EC 4.98.1.1); coproporphyrin ferrochelatase (EC 4.99.1.9). Genes: hemH (CDV49_12360, A0A212A9W9)
  heme b + 2 H(+) = protoporphyrin IX + Fe(2+) [RHEA:22584]
  Fe-coproporphyrin III + 2 H(+) = coproporphyrin III + Fe(2+) [RHEA:49572]
